Organism: Nicotiana attenuata

Inferred computationally, by protein orthology, from the curated rice pathway; names of forms and residue numbers follow that pathway's proteins.

Steps, following the curated links (steps without a link are placed after those that make their inputs):

1. 2-isopropylmalate synthase
Inputs: KIV + Ac-CoA + H2O
Outputs: 2-isopropylmalate + CoA-SH
Compartment: cytosol
Catalysed by: Homologues of 2-isopropylmalate synthase B (LOC_OS11G04670.1), 2-isopropylmalate synthase activity (EC 2.3.3.13)
Where:
  KIV = 3-methyl-2-oxobutanoate
  Ac-CoA = acetyl-CoA(4-)
  2-isopropylmalate = (2S)-2-isopropylmalate(2-)
  CoA-SH = coenzyme A(4-)
  Homologues of 2-isopropylmalate synthase B (LOC_OS11G04670.1) = any of IPMSA_4, IPMSB_1, LOC109220398, IPMSA_0
Follows, from another pathway: dihydroxy-acid dehydratase
Next: step 2

2. 3-isopropylmalate dehydratase
Inputs: 2-isopropylmalate
Outputs: 3-isopropylmalate
Compartment: cytosol
Catalysed by: 3-isopropylmalate dehydratase, 3-isopropylmalate dehydratase activity (EC 4.2.1.33)
Where:
  3-isopropylmalate = (2R,3S)-3-isopropylmalate(2-)
  3-isopropylmalate dehydratase = any of IIL1_2, Homologues of 3-isopropylmalate dehydratase small subunit 2 (LOC_OS02G43830.1)
  Homologues of 3-isopropylmalate dehydratase small subunit 2 (LOC_OS02G43830.1) = any of A4A49_53897, LOC109234207
Next: step 3

3. 3-isopropylmalate dehydrogenase
Inputs: 3-isopropylmalate + NAD+
Outputs: 2-isopropyl-3-oxosuccinate + NADH + H+
Compartment: cytosol
Catalysed by: 3-isopropylmalate dehydrogenase [mitochondrial matrix], 3-isopropylmalate dehydrogenase activity (EC 1.1.1.85)
Where:
  2-isopropyl-3-oxosuccinate = (2S)-2-isopropyl-3-oxosuccinate(2-)
  3-isopropylmalate dehydrogenase = any of IDH1_1, LEU3

4. Branched-chain amino acid aminotransferase
Inputs: KIC + L-Glu
Outputs: L-Leu + 2OG
Compartment: cytosol
Catalysed by: BCAT3_3, branched-chain-amino-acid:2-oxoglutarate transaminase activity (EC 2.6.1.42)
Where:
  KIC = 4-methyl-2-oxopentanoate
  L-Glu = L-glutamate(1-)
  L-Leu = L-leucine zwitterion
  2OG = 2-oxoglutarate(2-)

Genes (10): A4A49_53897, BCAT3_3, IDH1_1, IIL1_2, IPMSA_0, IPMSA_4, IPMSB_1, LEU3, LOC109220398, LOC109234207

Pathway: Leucine biosynthesis
Plant Reactome R-NAT-1119540; GO: L-leucine biosynthetic process (GO:0009098)

Parent pathway: Amino acid biosynthesis